Organism: Yersinia pestis CO92
Source: YPES214092Cyc 21.5 (computationally predicted pathway/genome database)

Reactions in order:
1. a peptide + H2O => a proteinogenic amino acid + a peptide (EC 3.4.11.1)
   enzyme: leucyl aminopeptidase, encoded by pepA (YPO3441)

Genes (1): pepA

Pathway name: wound-induced proteolysis I

Identifier: PWY-5988
Pathway class: Protein Degradation
Evidence: computational
